Organism: Chania multitudinisentens RB-25. Proteins placed by automatic annotation (unreviewed entries).

Sub-pathway: AMP from IMP
Step 1 of 2: adenylosuccinate synthase (EC 6.3.4.4). Genes: purA (Z042_14950, W0LEQ0)
  IMP + L-aspartate + GTP = N(6)-(1,2-dicarboxyethyl)-AMP + GDP + phosphate + 2 H(+) [RHEA:15753]
Step 2 of 2: adenylosuccinate lyase (EC 4.3.2.2). Genes: Z042_23610 (W0LIT3)
  N(6)-(1,2-dicarboxyethyl)-AMP = fumarate + AMP [RHEA:16853]
  (2S)-2-[5-amino-1-(5-phospho-beta-D-ribosyl)imidazole-4-carboxamido]succinate = 5-amino-1-(5-phospho-beta-D-ribosyl)imidazole-4-carboxamide + fumarate [RHEA:23920]

Pathway: AMP biosynthesis via de novo pathway (purine metabolism) in Chania multitudinisentens RB-25.
